L-histidine biosynthesis in Halalkalibacter nanhaiisediminis

Class: Amino-acid biosynthesis. Proteins placed by automatic annotation (unreviewed entries).

Sub-pathway: L-histidine from 5-phospho-alpha-D-ribose 1-diphosphate
Step 1 of 9: ATP phosphoribosyltransferase (EC 2.4.2.17). Genes: hisG (IQ10_00426, A0A562QTR6)
  1-(5-phospho-beta-D-ribosyl)-ATP + diphosphate = 5-phospho-alpha-D-ribose 1-diphosphate + ATP [RHEA:18473]
Step 3 of 9: phosphoribosyl-AMP cyclohydrolase (EC 3.5.4.19); phosphoribosyl-ATP diphosphatase (EC 3.6.1.31). Genes: hisI (IQ10_00432, A0A562QTE3)
  1-(5-phospho-beta-D-ribosyl)-5'-AMP + H2O = 1-(5-phospho-beta-D-ribosyl)-5-[(5-phospho-beta-D-ribosylamino)methylideneamino]imidazole-4-carboxamide [RHEA:20049]
  1-(5-phospho-beta-D-ribosyl)-ATP + H2O = 1-(5-phospho-beta-D-ribosyl)-5'-AMP + diphosphate + H(+) [RHEA:22828]
Step 4 of 9: 1-(5-phosphoribosyl)-5-[(5-phosphoribosylamino)methylideneamino]imidazole-4-carboxamide isomerase (EC 5.3.1.16). Genes: hisA (IQ10_00430, A0A562QTG5)
  1-(5-phospho-beta-D-ribosyl)-5-[(5-phospho-beta-D-ribosylamino)methylideneamino]imidazole-4-carboxamide = 5-[(5-phospho-1-deoxy-D-ribulos-1-ylimino)methylamino]-1-(5-phospho-beta-D-ribosyl)imidazole-4-carboxamide [RHEA:15469]
Step 5 of 9: imidazole glycerol-phosphate synthase (EC 4.3.2.10). Genes: hisF (IQ10_00431, A0A562QTA3)
  5-[(5-phospho-1-deoxy-D-ribulos-1-ylimino)methylamino]-1-(5-phospho-beta-D-ribosyl)imidazole-4-carboxamide + L-glutamine = D-erythro-1-(imidazol-4-yl)glycerol 3-phosphate + 5-amino-1-(5-phospho-beta-D-ribosyl)imidazole-4-carboxamide + L-glutamate + H(+) [RHEA:24793]
Step 5 of 9: imidazole glycerol-phosphate synthase (EC 4.3.2.10); glutaminase (EC 3.5.1.2). Genes: hisH (IQ10_00429, A0A562QV45)
  5-[(5-phospho-1-deoxy-D-ribulos-1-ylimino)methylamino]-1-(5-phospho-beta-D-ribosyl)imidazole-4-carboxamide + L-glutamine = D-erythro-1-(imidazol-4-yl)glycerol 3-phosphate + 5-amino-1-(5-phospho-beta-D-ribosyl)imidazole-4-carboxamide + L-glutamate + H(+) [RHEA:24793]
  L-glutamine + H2O = L-glutamate + NH4(+) [RHEA:15889]
Step 6 of 9: imidazoleglycerol-phosphate dehydratase (EC 4.2.1.19). Genes: hisB (IQ10_00428, A0A562QTD8)
  D-erythro-1-(imidazol-4-yl)glycerol 3-phosphate = 3-(imidazol-4-yl)-2-oxopropyl phosphate + H2O [RHEA:11040]
Step 7 of 9: histidinol-phosphate transaminase (EC 2.6.1.9). Genes: hisC (IQ10_00574, A0A562QRZ5)
  L-histidinol phosphate + 2-oxoglutarate = 3-(imidazol-4-yl)-2-oxopropyl phosphate + L-glutamate [RHEA:23744]
Step 8 of 9: histidinol-phosphatase (EC 3.1.3.15). Genes: IQ10_01645 (A0A562QL80), IQ10_00101 (A0A562QSE4)
  L-histidinol phosphate + H2O = L-histidinol + phosphate [RHEA:14465]
Step 9 of 9: histidinol dehydrogenase (EC 1.1.1.23). Genes: hisD (IQ10_00427, A0A562QUM0)
  L-histidinol + 2 NAD(+) + H2O = L-histidine + 2 NADH + 3 H(+) [RHEA:20641]

Not placed at a step:
Other members. Genes: hisZ (IQ10_00425, A0A562QTB5)
